# Solute transport > carrier-mediated transport > MFS superfamily > N-acetylglucosamine transporter (NGT)

Organism: Davidia involucrata
Source: MapMan bin assignment (PLAZA 5.0)

Genes assigned to this bin (1):
- Dinv17282

Identifier: 24.2.2.11
Parent bin: Solute transport > carrier-mediated transport > MFS superfamily
